EMBL GEMs Thalassotalea crassostreae LPB0090: Arginine and proline metabolism
Organism: Thalassotalea crassostreae LPB0090
32 reactions and 34 genes.
The model file names no subsystems; reactions are grouped by the subsystem or pathway that their identifiers have in BiGG, VMH, KEGG or MetaCyc, so a group may be only a fragment of its pathway.

1. Acetylornithine deacetylase (ACODA), EC 3.5.1.16
   N2-Acetyl-L-ornithine + H2O => Acetate + Ornithine  (cytosol)
   Genes: WP_068544373.1

2. Ornithine carbamoyltransferase (OCBT), EC 2.1.3.3
   Carbamoyl phosphate + Ornithine <=> L-Citrulline + H+ + Phosphate  (cytosol)
   Genes: WP_068544370.1

3. Argininosuccinate synthase (ARGSS), EC 6.3.4.5
   L-Aspartate + ATP + L-Citrulline => AMP + N(omega)-(L-Arginino)succinate + H+ + Diphosphate  (cytosol)
   Genes: WP_068544368.1 or WP_068544369.1

4. Argininosuccinate lyase (ARGSL), EC 4.3.2.1
   N(omega)-(L-Arginino)succinate <=> L-Arginine + Fumarate  (cytosol)
   Genes: WP_068544368.1

5. Arginine decarboxylase (ARGDC), EC 4.1.1.19
   L-Arginine + H+ => Agmatine + CO2  (cytosol)
   Genes: WP_082897136.1

6. Agmatinase (AGMT), EC 3.5.3.11
   Agmatine + H2O => Putrescine + Urea  (cytosol)
   Genes: WP_068546166.1 or WP_068546969.1

7. Putrescine Transaminase (PTRCTA), EC 2.6.1.82
   2-Oxoglutarate + Putrescine => 4-Aminobutanal + L-Glutamate  (cytosol)

8. Aminobutyraldehyde dehydrogenase (ABUTD), EC 1.2.1.3
   4-Aminobutanal + H2O + NAD+ => 4-Aminobutanoate + 2 H+ + NADH  (cytosol)
   Genes: WP_068545665.1

9. 4-aminobutyrate transaminase (ABTA), EC 2.6.1.19
   4-Aminobutanoate + 2-Oxoglutarate => L-Glutamate + Succinic semialdehyde  (cytosol)
   Genes: WP_068547423.1

10. N-acetylglutamate synthase (ACGS), EC 2.3.1.1
   Acetyl-CoA + L-Glutamate => N-Acetyl-L-glutamate + CoA + H+  (cytosol)

11. Acetylglutamate kinase (ACGK), EC 2.7.2.8
   N-Acetyl-L-glutamate + ATP => N-Acetyl-L-glutamyl 5-phosphate + ADP  (cytosol)
   Genes: WP_082897021.1

12. N-acetyl-g-glutamyl-phosphate reductase (AGPR), EC 1.2.1.38
   N-Acetyl-L-glutamate 5-semialdehyde + NADP+ + Phosphate <=> N-Acetyl-L-glutamyl 5-phosphate + H+ + NADPH  (cytosol)
   Genes: WP_068544372.1

13. Acetylornithine transaminase (ACOTA), EC 2.6.1.11
   N2-Acetyl-L-ornithine + 2-Oxoglutarate <=> N-Acetyl-L-glutamate 5-semialdehyde + L-Glutamate  (cytosol)
   Genes: WP_068547871.1

14. N-acetylornithine deacetylase (NACODA)
   N-Acetyl-L-glutamate 5-semialdehyde + H2O => Acetate + L-Glutamate 5-semialdehyde  (cytosol)
   Genes: WP_068544373.1

15. L-glutamate 5-semialdehyde dehydratase (spontaneous) (G5SADs)
   L-Glutamate 5-semialdehyde => 1-Pyrroline-5-carboxylate + H+ + H2O  (cytosol)
   Genes: none (spontaneous)

16. 1-pyrroline-5-carboxylate dehydrogenase (P5CD), EC 1.5.1.12
   1-Pyrroline-5-carboxylate + 2 H2O + NAD+ => L-Glutamate + H+ + NADH  (cytosol)
   Genes: WP_068544795.1

17. Glutamate 5-kinase (GLU5K), EC 2.7.2.11
   ATP + L-Glutamate => ADP + L-Glutamate 5-phosphate  (cytosol)
   Genes: WP_068546273.1

18. Glutamate-5-semialdehyde dehydrogenase (G5SD), EC 1.2.1.41
   L-Glutamate 5-phosphate + H+ + NADPH => L-Glutamate 5-semialdehyde + NADP+ + Phosphate  (cytosol)
   Genes: WP_068546272.1

19. Pyrroline-5-carboxylate reductase (P5CR), EC 1.5.1.2
   1-Pyrroline-5-carboxylate + 2 H+ + NADPH => NADP+ + L-Proline  (cytosol)
   Genes: WP_068546765.1

20. Proline dehydrogenase (PROD2), EC 1.5.99.8
   FAD + L-Proline => 1-Pyrroline-5-carboxylate + FADH2 + H+  (cytosol)
   Genes: WP_068544795.1

21. Succinate-semialdehyde dehydrogenase (NAD) (SSALx), EC 1.2.1.24
   H2O + NAD+ + Succinic semialdehyde => 2 H+ + NADH + Succinate  (cytosol)
   Genes: WP_068547421.1

22. Succinate-semialdehyde dehydrogenase (NADP) (SSALy), EC 1.2.1.79
   H2O + NADP+ + Succinic semialdehyde => 2 H+ + NADPH + Succinate  (cytosol)
   Genes: WP_068547421.1 or WP_082897198.1

23. Spermidine synthase (SPMS), EC 2.5.1.16
   S-Adenosylmethioninamine + Putrescine => 5-Methylthioadenosine + H+ + Spermidine  (cytosol)
   Genes: WP_068544645.1 or WP_068546117.1 or WP_082897147.1

24. Methylthioadenosine nucleosidase (MTAN), EC 3.2.2.9
   5-Methylthioadenosine + H2O => 5-Methylthio-D-ribose + Adenine  (cytosol)
   Genes: WP_068545841.1

25. Arginine succinyltransferase (AST), EC 2.3.1.109
   L-Arginine + Succinyl-CoA => CoA + H+ + N2-Succinyl-L-arginine  (cytosol)
   Genes: WP_068547872.1

26. Succinylarginine dihydrolase (SADH), EC 3.5.3.23
   2 H+ + 2 H2O + N2-Succinyl-L-arginine => CO2 + 2 Ammonium + N2-Succinyl-L-ornithine  (cytosol)
   Genes: WP_068546572.1 or WP_068547871.1

27. Succinylornithine transaminase (SOTA), EC 2.6.1.81
   2-Oxoglutarate + N2-Succinyl-L-ornithine => L-Glutamate + N2-Succinyl-L-glutamate 5-semialdehyde  (cytosol)
   Genes: WP_068547871.1

28. Succinylglutamic semialdehyde dehydrogenase (SGSAD), EC 1.2.1.71
   H2O + NAD+ + N2-Succinyl-L-glutamate 5-semialdehyde => 2 H+ + NADH + N2-Succinyl-L-glutamate  (cytosol)
   Genes: WP_068547873.1

29. Succinylglutamate desuccinylase (SGDS), EC 3.5.1.96
   H2O + N2-Succinyl-L-glutamate => L-Glutamate + Succinate  (cytosol)
   Genes: WP_068545126.1

30. Adenosylmethionine decarboxylase (ADMDC), EC 4.1.1.50
   S-Adenosyl-L-methionine + H+ => S-Adenosylmethioninamine + CO2  (cytosol)
   Genes: WP_082897141.1

31. Aminopeptidase (pro-gly) (AMPTASEPG)
   H2O + L-Prolinylglycine => Glycine + L-Proline  (cytosol)
   Genes: WP_068544319.1 or WP_068545252.1 or WP_068545896.1 or WP_068547794.1

32. Carbamoyl-phosphate synthase (glutamine-hydrolysing) (CBPS), EC 6.3.5.5
   2 ATP + L-Glutamine + H2O + Bicarbonate => 2 ADP + Carbamoyl phosphate + L-Glutamate + 2 H+ + Phosphate  (cytosol)
   Genes: WP_068545058.1 or WP_068545294.1 or WP_068545356.1 or (WP_068545294.1 and WP_068545356.1)

Genes: WP_068547423.1, WP_068545665.1, WP_082897021.1, WP_068544373.1, WP_068547871.1, WP_082897141.1, WP_068546166.1, WP_068546969.1, WP_068544372.1, WP_068544319.1, WP_068545252.1, WP_068545896.1, WP_068547794.1, WP_082897136.1, WP_068544368.1, WP_068544369.1, WP_068547872.1, WP_068545058.1, WP_068545294.1, WP_068545356.1, WP_068546272.1, WP_068546273.1, WP_068545841.1, WP_068544370.1, WP_068544795.1, WP_068546765.1, WP_068546572.1, WP_068545126.1, WP_068547873.1, WP_068544645.1, WP_068546117.1, WP_082897147.1, WP_068547421.1, WP_082897198.1